A KEGG organism pathway
Organism: Paenilisteria newyorkensis (Prokaryotes > Bacteria > Bacilli > Paenilisteria)
The steps and any description are KEGG's general ones. This genome's genes are matched to them by orthology.

## Reactions
* L-Lysine <=> D-Lysine (R00460, EC 5.1.1.10). Catalysed by amino-acid racemase: OTR81_07260.
* Enzyme N6-(dihydrolipoyl)lysine => Enzyme N6-(lipoyl)lysine. Enzyme N6-(dihydrolipoyl)lysine + NAD+ <=> Enzyme N6-(lipoyl)lysine + NADH + H+ (R07618, EC 1.8.1.4). Catalysed by dihydrolipoyl dehydrogenase: lpdA (OTR81_10045), lpdA (OTR81_12950).
* D-Lysine <=> 6-Amino-2-oxohexanoate. D-Lysine + 2-Oxo acid <=> 6-Amino-2-oxohexanoate + D-Amino acid (R02851, EC 2.6.1.21). Catalysed by D-alanine transaminase: dat (OTR81_11470).

The pathway described above: Lysine degradation - Paenilisteria newyorkensis
KEGG pathway lnw00310
Class: Metabolism > Amino acid metabolism
